Organism: Homo sapiens
Evidence: text mining, prediction, high-throughput screens or automatic expansion of pathway diagrams; not curated as such by hand

Text-mined or predicted regulation:
Transcription factors without a cited paper, each regulates transcription of [this gene product]: ETS1, FOS, HNF4A, MITF, STAT1, TFAP2C [PAZAR, DoRothEA confidence D]; MAX, USF1, USF2 [ENCODE-proximal]

Target: SCAMP3
Identifier: O14828
Protein name: Secretory carrier-associated membrane protein 3